A KEGG organism pathway
Organism: Methanofollis formosanus (Prokaryotes > Archaea > Methanobacteriota > Methanofollis)
Projected from a reference pathway through KEGG orthologs, so not all of it need apply to this organism.
Only part of this genome's gene assignments is listed here.

## Reactions
- Enzyme N6-(dihydrolipoyl)lysine <=> Enzyme N6-(lipoyl)lysine. Enzyme N6-(dihydrolipoyl)lysine + NAD+ <=> Enzyme N6-(lipoyl)lysine + NADH + H+ (R07618, EC 1.8.1.4). Catalysed by dihydrolipoyl dehydrogenase: E2N92_09335.
- Dihydrolipoylprotein <=> Lipoylprotein. Dihydrolipoylprotein + NAD+ <=> Lipoylprotein + NADH + H+ (R03815, EC 1.8.1.4). Catalysed by dihydrolipoyl dehydrogenase: E2N92_09335.

The pathway described above: Lipoic acid metabolism - Methanofollis formosanus
KEGG pathway mfk00785
Class: Metabolism > Metabolism of cofactors and vitamins

## Modules complete in this genome
- Pyruvate oxidation, pyruvate => acetyl-CoA (M00307)
